# Two-component system - Geoalkalibacter halelectricus
KEGG pathway ghc02020
Organism: Geoalkalibacter halelectricus (Prokaryotes > Bacteria > Thermodesulfobacteriota > Geoalkalibacter)
The steps and any description are KEGG's general ones. This genome's genes are matched to them by orthology.
Class: Environmental Information Processing > Signal transduction

Two-component signal transduction systems enable bacteria to sense, respond, and adapt to changes in their environment or in their intracellular state. Each two-component system consists of a sensor protein-histidine kinase (HK) and a response regulator (RR). In the prototypical two-component pathway, the sensor HK phosphorylates its own conserved His residue in response to a signal(s) in the environment. Subsequently, the phosphoryl group of HK is transferred onto a specific Asp residue on the RR. The activated RR can then effect changes in cellular physiology, often by regulating gene expression. Two-component pathways thus often enable cells to sense and respond to stimuli by inducing changes in transcription.

Interactions and regulation (reference wiring, genes placed by orthology)
* Orthophosphate is linked to L9S41_13380 [phoR] (relation type not given).
* L9S41_13380 [phoR] activates L9S41_13375 [phoB] and L9S41_11300 [phoB1] by phosphorylation.
* L9S41_01995 [baeS] activates L9S41_02000 [baeR] by phosphorylation.
* glnD activates L9S41_07415 [glnB]/L9S41_03140 [glnB].
* L9S41_07415 [glnB]/L9S41_03140 [glnB] activates L9S41_07670 [glnL].
* L9S41_07670 [glnL] activates L9S41_07675 [glnG] by phosphorylation.
* L9S41_07675 [glnG] induces expression of glnA.
* Zinc cation/Lead is linked to L9S41_15515 [zraS] (relation type not given).
* Nitrogen is linked to L9S41_07670 [glnL] and L9S41_06080 [ntrY] (relation type not given).
* L9S41_06080 [ntrY] activates L9S41_06075 [ntrX] by phosphorylation.
* L9S41_05035 [atoC]/L9S41_18015 [atoC]/L9S41_02380 [atoC] induces expression of L9S41_17460 [ACAT]/L9S41_10260 [ACAT].
* L9S41_07730 [pilS] activates the complex of L9S41_07735 [pilR] group (L9S41_07735 [pilR], L9S41_14715 [pilR], L9S41_15510 [pilR], L9S41_16950 [pilR]) + rpoN by phosphorylation.
* L9S41_07050 [glrK] activates the complex of L9S41_07040 [glrR] + rpoN by phosphorylation.
* The complex of L9S41_02545 [cheA] group (L9S41_02545 [cheA], L9S41_02790 [cheA], L9S41_03250 [cheA], L9S41_11855 [cheA], L9S41_13235 [cheA]) + L9S41_00930 [mcp] group (L9S41_00930 [mcp], L9S41_01190 [mcp], L9S41_01195 [mcp], L9S41_01210 [mcp], L9S41_02560 [mcp], L9S41_04315 [mcp], L9S41_04470 [mcp], L9S41_07065 [mcp], L9S41_08555 [mcp], L9S41_13220 [mcp], L9S41_13245 [mcp], L9S41_13365 [mcp], L9S41_13370 [mcp]) + L9S41_00080 [cheW] group (L9S41_00080 [cheW], L9S41_02555 [cheW], L9S41_02800 [cheW], L9S41_03260 [cheW], L9S41_03270 [cheW], L9S41_04475 [cheW], L9S41_13240 [cheW]) activates L9S41_02550 [cheY] group (L9S41_02550 [cheY], L9S41_03245 [cheY], L9S41_05345 [cheY], L9S41_11880 [cheY], L9S41_11890 [cheY], L9S41_13225 [cheY], L9S41_13260 [cheY], L9S41_14440 [cheY]), cheB group (cheB, L9S41_03285 [cheB], L9S41_11865 [cheB], L9S41_13265 [cheB], L9S41_03000 [cheBR], L9S41_14755 [cheBR]) and L9S41_01520 [cheV] by phosphorylation.
* cheB group inhibits L9S41_00930 [mcp] group by demethylation.
* L9S41_02565 [cheR] group (L9S41_02565 [cheR], L9S41_02805 [cheR], L9S41_03280 [cheR], L9S41_11860 [cheR], L9S41_13250 [cheR], L9S41_03000 [cheBR], L9S41_14755 [cheBR]) activates L9S41_00930 [mcp] group by methylation.
* flgM inhibits L9S41_11715 [fliA].

Genes
* L9S41_13380: ATP-binding protein [K07636; EC 2.7.13.3]
* L9S41_13375: response regulator transcription factor [K07657]
* L9S41_11300: response regulator [K07658]
* L9S41_13385: phosphate ABC transporter substrate-binding protein PstS family protein [K02040]
* L9S41_01870: DegQ family serine endoprotease [K04771; EC 3.4.21.107]
* L9S41_01995: ATP-binding protein [K07642; EC 2.7.13.3]
* L9S41_02000: response regulator [K07664]
* L9S41_03990: efflux RND transporter periplasmic adaptor subunit [K07798]
* L9S41_03985: CusA/CzcA family heavy metal efflux RND transporter [K07787]
* L9S41_09085: flagellin FliC [K02406]
* L9S41_11715: FliA/WhiG family RNA polymerase sigma factor [K02405]
* L9S41_11780: motility protein A [K02556]
* dnaA (L9S41_10125): chromosomal replication initiator protein DnaA [K02313]
* L9S41_03070: TonB-dependent receptor [K19611]
* L9S41_10535: citrate lyase ligase [K01910; EC 6.2.1.22]
* citD (L9S41_10530): citrate lyase acyl carrier protein [K01646]
* L9S41_10520: CoA ester lyase [K01644; EC 4.1.3.34]
* citF (L9S41_10515): citrate lyase subunit alpha [K01643; EC 2.8.3.10]
* L9S41_10510: citrate lyase holo-[acyl-carrier protein] synthase [K05964; EC 2.7.7.61]
* L9S41_10505: triphosphoribosyl-dephospho-CoA synthase [K05966; EC 2.4.2.52]
* csrA (L9S41_11655): carbon storage regulator CsrA [K03563]
* L9S41_02370: Flp family type IVb pilin [K02651]
* cpaB (L9S41_02360): Flp pilus assembly protein CpaB [K02279]
* L9S41_02355: type II and III secretion system protein family protein [K02280]
* L9S41_02335: hypothetical protein [K02282]
* L9S41_02330: CpaF family protein [K02283; EC 7.4.2.8]
* L9S41_02325: type II secretion system F family protein [K12510]
* L9S41_02320: type II secretion system F family protein [K12511]
* glnD (L9S41_08140): [protein-PII] uridylyltransferase [K00990; EC 2.7.7.59]
* L9S41_07415: P-II family nitrogen regulator [K04751]
* L9S41_03140: P-II family nitrogen regulator [K04751]
* L9S41_07670: ATP-binding protein [K07708; EC 2.7.13.3]
* L9S41_07675: sigma-54 dependent transcriptional regulator [K07712]
* glnA (L9S41_03145): type I glutamate--ammonia ligase [K01915; EC 6.3.1.2]
* L9S41_06080: ATP-binding protein [K13598; EC 2.7.13.3]
* L9S41_06075: sigma-54 dependent transcriptional regulator [K13599]
* L9S41_15515: ATP-binding protein [K07709; EC 2.7.13.3]
* L9S41_05035: sigma-54 dependent transcriptional regulator [K07714]
* L9S41_18015: sigma-54 dependent transcriptional regulator [K07714]
* L9S41_02380: sigma 54-interacting transcriptional regulator [K07714]
* L9S41_17460: thiolase family protein [K00626; EC 2.3.1.9]
* L9S41_10260: acetyl-CoA C-acyltransferase [K00626; EC 2.3.1.9]
* L9S41_07730: ATP-binding protein [K02668; EC 2.7.13.3]
* L9S41_07735: sigma-54 dependent transcriptional regulator [K02667]
* L9S41_14715: sigma-54 dependent transcriptional regulator [K02667]
* L9S41_15510: sigma-54 dependent transcriptional regulator [K02667]
* L9S41_16950: sigma-54 dependent transcriptional regulator [K02667]
* rpoN (L9S41_13800): RNA polymerase factor sigma-54 [K03092]
* L9S41_07050: HAMP domain-containing histidine kinase [K07711; EC 2.7.13.3]
* L9S41_07040: sigma 54-interacting transcriptional regulator [K07715]
* L9S41_02640: hydrogenase small subunit [K06282; EC 1.12.99.6]
* L9S41_08550: hydrogenase small subunit [K06282; EC 1.12.99.6]
* L9S41_13350: hydrogenase small subunit [K06282; EC 1.12.99.6]
* L9S41_02635: nickel-dependent hydrogenase large subunit [K06281; EC 1.12.99.6]
* L9S41_08545: nickel-dependent hydrogenase large subunit [K06281; EC 1.12.99.6]
* cybH (L9S41_02630): Ni/Fe-hydrogenase, b-type cytochrome subunit [K03620]
* L9S41_02565: protein-glutamate O-methyltransferase CheR [K00575; EC 2.1.1.80]
* L9S41_02805: histidine kinase [K00575; EC 2.1.1.80]
* L9S41_03280: protein-glutamate O-methyltransferase CheR [K00575; EC 2.1.1.80]
* L9S41_11860: protein-glutamate O-methyltransferase CheR [K00575; EC 2.1.1.80]
* L9S41_13250: protein-glutamate O-methyltransferase [K00575; EC 2.1.1.80]
* L9S41_03000: ATP-binding protein [K13924; EC 2.1.1.80, 3.1.1.61]
* L9S41_14755: ATP-binding protein [K13924; EC 2.1.1.80, 3.1.1.61]
* L9S41_00930: methyl-accepting chemotaxis protein [K03406]
* L9S41_01190: bacteriohemerythrin [K03406]
* L9S41_01195: methyl-accepting chemotaxis protein [K03406]
* L9S41_01210: methyl-accepting chemotaxis protein [K03406]
* L9S41_02560: methyl-accepting chemotaxis protein [K03406]
* L9S41_04315: bacteriohemerythrin [K03406]
* L9S41_04470: methyl-accepting chemotaxis protein [K03406]
* L9S41_07065: methyl-accepting chemotaxis protein [K03406]
* L9S41_08555: methyl-accepting chemotaxis protein [K03406]
* L9S41_13220: methyl-accepting chemotaxis protein [K03406]
* L9S41_13245: methyl-accepting chemotaxis protein [K03406]
* L9S41_13365: methyl-accepting chemotaxis protein [K03406]
* L9S41_13370: HAMP domain-containing methyl-accepting chemotaxis protein [K03406]
* L9S41_00080: chemotaxis protein CheW [K03408]
* L9S41_02555: chemotaxis protein CheW [K03408]
* L9S41_02800: chemotaxis protein CheW [K03408]
* L9S41_03260: chemotaxis protein CheW [K03408]
* L9S41_03270: chemotaxis protein CheW [K03408]
* L9S41_04475: chemotaxis protein CheW [K03408]
* L9S41_13240: chemotaxis protein CheW [K03408]
* L9S41_02545: chemotaxis protein CheA [K03407; EC 2.7.13.3]
* L9S41_02790: response regulator [K03407; EC 2.7.13.3]
* L9S41_03250: chemotaxis protein CheA [K03407; EC 2.7.13.3]
* L9S41_11855: chemotaxis protein CheA [K03407; EC 2.7.13.3]
* L9S41_13235: chemotaxis protein CheA [K03407; EC 2.7.13.3]
* L9S41_02550: response regulator [K03413]
* L9S41_03245: response regulator [K03413]
* L9S41_05345: response regulator [K03413]
* L9S41_11880: response regulator [K03413]
* L9S41_11890: response regulator [K03413]
* L9S41_13225: response regulator [K03413]
* L9S41_13260: response regulator [K03413]
* L9S41_14440: response regulator [K03413]
* cheB (L9S41_02785): chemotaxis-specific protein-glutamate methyltransferase CheB [K03412; EC 3.1.1.61, 3.5.1.44]
* L9S41_03285: chemotaxis response regulator protein-glutamate methylesterase [K03412; EC 3.1.1.61, 3.5.1.44]
* L9S41_11865: chemotaxis response regulator protein-glutamate methylesterase [K03412; EC 3.1.1.61, 3.5.1.44]
* L9S41_13265: chemotaxis response regulator protein-glutamate methylesterase [K03412; EC 3.1.1.61, 3.5.1.44]
* L9S41_01520: chemotaxis protein [K03415]
* L9S41_05535: response regulator [K02658]
* L9S41_05920: cyclic nucleotide-binding domain-containing protein [K10914]
* L9S41_00015: glutaminase [K01425; EC 3.5.1.2]
* L9S41_11280: cytochrome bc complex cytochrome b subunit [K00412]
* L9S41_04900: cbb3-type cytochrome c oxidase subunit I [K00404; EC 7.1.1.9]
* L9S41_04895: cbb3-type cytochrome c oxidase subunit II [K00405]
* L9S41_00790: TolC family protein [K12340]
* L9S41_07860: TolC family protein [K12340]
* L9S41_18230: polysaccharide biosynthesis/export family protein [K01991]
* wecB (L9S41_18270): UDP-N-acetylglucosamine 2-epimerase (non-hydrolyzing) [K01791; EC 5.1.3.14]
* flgM (L9S41_11675): flagellar biosynthesis anti-sigma factor FlgM [K02398]
